L-valine biosynthesis in Thermoactinomyces daqus

Class: Amino-acid biosynthesis. Proteins placed by automatic annotation (unreviewed entries).

Sub-pathway: L-valine from pyruvate
Step 1 of 4: acetolactate synthase (EC 2.2.1.6). Genes: ilvN (H1164_01315, A0A7W1X7J1), ilvB (H1164_01320, A0A7W1X7J2)
  2 pyruvate + H(+) = (2S)-2-acetolactate + CO2 [RHEA:25249]
Step 2 of 4: ketol-acid reductoisomerase (NADP(+)) (EC 1.1.1.86); ketol-acid reductoisomerase [NAD(P)(+)] (EC 1.1.1.383). Genes: ilvC (H1164_01310, A0A7W2AGD7)
  (2R)-2,3-dihydroxy-3-methylbutanoate + NADP(+) = (2S)-2-acetolactate + NADPH + H(+) [RHEA:22068]
  (2R,3R)-2,3-dihydroxy-3-methylpentanoate + NADP(+) = (S)-2-ethyl-2-hydroxy-3-oxobutanoate + NADPH + H(+) [RHEA:13493]
Step 3 of 4: dihydroxy-acid dehydratase (EC 4.2.1.9). Genes: ilvD (H1164_01325, A0A7W1X7R3)
  (2R)-2,3-dihydroxy-3-methylbutanoate = 3-methyl-2-oxobutanoate + H2O [RHEA:24809]
  (2R,3R)-2,3-dihydroxy-3-methylpentanoate = (S)-3-methyl-2-oxopentanoate + H2O [RHEA:27694]
Step 4 of 4: branched-chain-amino-acid transaminase (EC 2.6.1.42). Genes: ilvE (H1164_00405, A0A7W1X7A3)
  L-valine + 2-oxoglutarate = 3-methyl-2-oxobutanoate + L-glutamate [RHEA:24813]
  L-leucine + 2-oxoglutarate = 4-methyl-2-oxopentanoate + L-glutamate [RHEA:18321]
  L-isoleucine + 2-oxoglutarate = (S)-3-methyl-2-oxopentanoate + L-glutamate [RHEA:24801]
